Organism: Ustilaginoidea virens. Proteins placed by automatic annotation (unreviewed entries).

Sub-pathway: L-threonine from L-aspartate
Step 2 of 5: aspartate-semialdehyde dehydrogenase (EC 1.2.1.11). Genes: UV8b_04318 (A0A8E5MI02)
  L-aspartate 4-semialdehyde + phosphate + NADP(+) = 4-phospho-L-aspartate + NADPH + H(+) [RHEA:24284]
Step 3 of 5: homoserine dehydrogenase (EC 1.1.1.3). Genes: UV8b_06216 (A0A8E5HV52)
  L-homoserine + NADP(+) = L-aspartate 4-semialdehyde + NADPH + H(+) [RHEA:15761]
Step 4 of 5: homoserine kinase (EC 2.7.1.39). Genes: UV8b_00384 (A0A063BXX6)
  L-homoserine + ATP = O-phospho-L-homoserine + ADP + H(+) [RHEA:13985]
Step 5 of 5: threonine synthase (EC 4.2.3.1). Genes: UV8b_00739 (A0A8E5HJE8)
  O-phospho-L-homoserine + H2O = L-threonine + phosphate [RHEA:10840]

Pathway: L-threonine biosynthesis (amino-acid biosynthesis) in Ustilaginoidea virens.
